Organism: Pseudomonas cerasi. Proteins placed by automatic annotation (unreviewed entries).

Member: phosphogluconate dehydratase (EC 4.2.1.12). Genes: edd (PL963_01097, A0A193SK85)
  6-phospho-D-gluconate = 2-dehydro-3-deoxy-6-phospho-D-gluconate + H2O [RHEA:17277]

Pathway: Entner-Doudoroff pathway (carbohydrate metabolism) in Pseudomonas cerasi.
